Organism: Bos taurus

Inferred computationally, by protein orthology, from the curated human pathway; names of forms and residue numbers follow that pathway's proteins.

Steps, following the curated links (steps without a link are placed after those that make their inputs):

1. RUNX1:CBFB binds EP300
Inputs: EP300 + RUNX1:CBFB
Outputs: RUNX1:CBFB:EP300
Takes place in: nucleoplasm
Where:
  RUNX1:CBFB = complex of CBFB, A0A3Q1MAF6
  RUNX1:CBFB:EP300 = complex of EP300, RUNX1:CBFB
References, PMID: 18695000, 16917507
Follows, from another pathway: CBFB binds RUNX1
Next: step 2

2. HIPK2 phosphorylates RUNX1 and EP300
Inputs: 5 ATP + RUNX1:CBFB:EP300
Outputs: p-S249,S273,S276-RUNX1:CBFB:p-S,T-EP300 + 5 ADP
Takes place in: nucleoplasm
Catalysed by: HIPK2, protein serine/threonine kinase activity (EC 2.7.11.-)
Where:
  p-S249,S273,S276-RUNX1:CBFB:p-S,T-EP300 = complex of p-S249,S273,S276-RUNX1:CBFB, phospho-EP300
  p-S249,S273,S276-RUNX1:CBFB = complex of CBFB, p-S249,T273,S276-RUNX1 homologue A0A3Q1MAF6
  p-S249,T273,S276-RUNX1 homologue A0A3Q1MAF6: with O-phospho-L-serine at 249, O-phospho-L-threonine at 273, O-phospho-L-serine at 276
  phospho-EP300: with O-phospho-L-serine, O-phospho-L-threonine
References, PMID: 18695000, 16917507

3. HIPK2 phosphorylates RUNX1
Inputs: 3 ATP + RUNX1:CBFB
Outputs: p-S249,S273,S276-RUNX1:CBFB + 3 ADP
Takes place in: nucleoplasm
Catalysed by: HIPK2, protein serine/threonine kinase activity (EC 2.7.11.-)
References, PMID: 18695000, 16917507
Follows, from another pathway: CBFB binds RUNX1

4. RUNX1 binds PRC1 complexes
Inputs: (PRC1.4,PRC1.5) + RUNX1:CBFB
Outputs: RUNX1:CBFB:(PRC1.4,PRC1.5)
Takes place in: nucleoplasm
Where:
  (PRC1.4,PRC1.5) = any of PRC1.4, PRC1.5
  PRC1.4 = complex of PHC1,PHC2,PHC3, BMI1, SCMH1-2, RING1,RNF2, CBX2,CBX4,CBX6,CBX8
  PHC1,PHC2,PHC3 = any of PHC1, PHC2, PHC3
  RING1,RNF2 = any of RING1, RNF2
  CBX2,CBX4,CBX6,CBX8 = any of CBX2, CBX4, CBX6, A0A3Q1MCA3
  PRC1.5 = complex of PCGF5, RYBP,YAF2, RING1,RNF2, Casein kinase II, AUTS2
  RYBP,YAF2 = any of F1MZM2, YAF2
  Casein kinase II = complex of CSN2KA dimer, 2 CSNK2B
  CSN2KA dimer = any of CSNK2A1 dimer, CSNK2A1:CSNK2A2, CSNK2A2 dimer
  CSNK2A1 dimer = complex of 2 CSNK2A1
  CSNK2A1:CSNK2A2 = complex of CSNK2A1, CSNK2A2
  CSNK2A2 dimer = complex of 2 CSNK2A2
  RUNX1:CBFB:(PRC1.4,PRC1.5) = complex of (PRC1.4,PRC1.5), RUNX1:CBFB
References, PMID: 22325351
Follows, from another pathway: CBFB binds RUNX1

5. RUNX1 binds the SWI/SNF complex
Inputs: SWI/SNF chromatin remodelling complex + RUNX1:CBFB
Outputs: RUNX1:CBFB:SWI/SNF
Takes place in: nucleoplasm
Where:
  SWI/SNF chromatin remodelling complex = complex of SMARCA2,SMARCA4:SMARCB1:SMARCC1:SMARCC2, SWI/SNF additional components
  SMARCA2,SMARCA4:SMARCB1:SMARCC1:SMARCC2 = complex of SMARCB1, SMARCC1, A0A3Q1LWF7, SMARCA2,SMARCA4
  SMARCA2,SMARCA4 = any of SMARCA2, SMARCA4
  SWI/SNF additional components = any of ARID1A, ARID1B, PBRM1, SMARCD1, SMARCD2, SMARCD3, SMARCE1, ACTL6A, ACTL6B
  RUNX1:CBFB:SWI/SNF = complex of SWI/SNF chromatin remodelling complex, RUNX1:CBFB
References, PMID: 20506188
Follows, from another pathway: CBFB binds RUNX1

Genes (36): A0A3Q1LWF7, A0A3Q1MAF6, A0A3Q1MCA3, ACTL6A, ACTL6B, ARID1A, ARID1B, AUTS2, BMI1, CBFB, CBX2, CBX4, CBX6, CSNK2A1, CSNK2A2, CSNK2B, EP300, F1MZM2, HIPK2, PBRM1, PCGF5, PHC1, PHC2, PHC3, RING1, RNF2, SCMH1, SMARCA2, SMARCA4, SMARCB1, SMARCC1, SMARCD1, SMARCD2, SMARCD3, SMARCE1, YAF2

Name of the pathway: RUNX1 interacts with co-factors whose precise effect on RUNX1 targets is not known
Reactome R-BTA-8939243

Parent pathway: Transcriptional regulation by RUNX1

References, PMID: 22325351, 18695000, 16917507, 20506188